A KEGG organism pathway
Organism: Desulfonema magnum (Prokaryotes > Bacteria > Thermodesulfobacteriota > Desulfonema)
Derived from the reference map by orthology, which does not show that the pathway is active here.

Reactions
  Acetoacetyl-CoA => Acetyl-CoA. 2 Acetyl-CoA <=> CoA + Acetoacetyl-CoA (R00238, EC 2.3.1.9). Catalysed by acetyl-CoA C-acetyltransferase: thlA1 (dnm_019900), thlA2 (dnm_036520), atoB (dnm_054760), dnm_055560, dnm_072130.
  L-2-Aminoadipate 6-semialdehyde <=> L-2-Aminoadipate (R13037). Catalysed by L-aminoadipate-semialdehyde dehydrogenase: dnm_069000.
  [Dihydrolipoyllysine-residue succinyltransferase] S-glutaryldihydrolipoyllysine => Glutaryl-CoA. Glutaryl-CoA + Enzyme N6-(dihydrolipoyl)lysine <=> CoA + [Dihydrolipoyllysine-residue succinyltransferase] S-glutaryldihydrolipoyllysine (R02571, EC 2.3.1.61). Catalysed by 2-oxoglutarate dehydrogenase E2 component (dihydrolipoamide succinyltransferase): sucB (dnm_035370).
  Enzyme N6-(dihydrolipoyl)lysine => Enzyme N6-(lipoyl)lysine. Enzyme N6-(dihydrolipoyl)lysine + NAD+ <=> Enzyme N6-(lipoyl)lysine + NADH + H+ (R07618, EC 1.8.1.4). Catalysed by dihydrolipoyl dehydrogenase: lpdA (dnm_035360), ipdA (dnm_064090).
  L-Lysine <=> (3S)-3,6-Diaminohexanoate (R00461, EC 5.4.3.2). Catalysed by lysine 2,3-aminomutase: kamA1 (dnm_051080), kamA2 (dnm_068000).
  D-Lysine <=> 6-Amino-2-oxohexanoate. D-Lysine + 2-Oxo acid <=> 6-Amino-2-oxohexanoate + D-Amino acid (R02851, EC 2.6.1.21). Catalysed by D-alanine transaminase: dat (dnm_046980).

Name of this pathway: Lysine degradation - Desulfonema magnum
KEGG pathway dmm00310
Class: Metabolism > Amino acid metabolism
